Organism: Sequoiadendron giganteum
Source: MapMan bin assignment (PLAZA 5.0)

Component CAP-D2A (1):
SEGI_37933

Component CAP-G (5):
SEGI_04861, SEGI_16018, SEGI_18021, SEGI_22187, SEGI_36380

Component CAP-H (4):
SEGI_15855, SEGI_16706, SEGI_30766, SEGI_37895

MapMan bin: Cell cycle organisation > mitosis and meiosis > chromatin condensation > condensin I complex
Identifier: 13.3.1.2
Parent bin: Cell cycle organisation > mitosis and meiosis > chromatin condensation
Child terms with annotated genes: Cell cycle organisation > mitosis and meiosis > chromatin condensation > condensin I complex > component CAP-D2A (1); Cell cycle organisation > mitosis and meiosis > chromatin condensation > condensin I complex > component CAP-G (5); Cell cycle organisation > mitosis and meiosis > chromatin condensation > condensin I complex > component CAP-H (4)
